# Cell cycle organisation > organellar DNA replication > genome stability maintenance > RecA-activity modulator (RecX)

Organism: Zostera marina
Source: MapMan bin assignment (PLAZA 5.0)

Genes assigned to this bin (1):
- Zosma03g19220

Identifier: 13.5.8.3
Parent bin: Cell cycle organisation > organellar DNA replication > genome stability maintenance
